Pathway: Histidine metabolism - Leminorella richardii
KEGG pathway lri00340
Organism: Leminorella richardii (Prokaryotes > Bacteria > Enterobacteria > Leminorella)
The steps and any description are KEGG's general ones. This genome's genes are matched to them by orthology.
Class: Metabolism > Amino acid metabolism

[Histidine biosynthesis, PRPP => histidine (module M00026, complete in this genome)]
1) 5-Phospho-alpha-D-ribose 1-diphosphate <=> 1-(5-Phospho-D-ribosyl)-ATP. 1-(5-Phospho-D-ribosyl)-ATP + Diphosphate <=> ATP + 5-Phospho-alpha-D-ribose 1-diphosphate (R01071, EC 2.4.2.17). Catalysed by ATP phosphoribosyltransferase: hisG (NCTC12151_01571).
2) 1-(5-Phospho-D-ribosyl)-ATP => Phosphoribosyl-AMP. 1-(5-Phospho-D-ribosyl)-ATP + H2O <=> Phosphoribosyl-AMP + Diphosphate (R04035, EC 3.6.1.31). Catalysed by phosphoribosyl-AMP cyclohydrolase / phosphoribosyl-ATP pyrophosphohydrolase: hisE (NCTC12151_01564).
3) Phosphoribosyl-AMP => 5-(5-Phospho-D-ribosylaminoformimino)-1-(5-phosphoribosyl)-imidazole-4-carboxamide. Phosphoribosyl-AMP + H2O <=> 5-(5-Phospho-D-ribosylaminoformimino)-1-(5-phosphoribosyl)-imidazole-4-carboxamide (R04037, EC 3.5.4.19). Catalysed by phosphoribosyl-AMP cyclohydrolase / phosphoribosyl-ATP pyrophosphohydrolase: hisE.
4) 5-(5-Phospho-D-ribosylaminoformimino)-1-(5-phosphoribosyl)-imidazole-4-carboxamide <=> N-(5'-Phospho-D-1'-ribulosylformimino)-5-amino-1-(5''-phospho-D-ribosyl)-4-imidazolecarboxamide (R04640, EC 5.3.1.16). Catalysed by phosphoribosylformimino-5-aminoimidazole carboxamide ribotide isomerase: hisA (NCTC12151_01566).
5) N-(5'-Phospho-D-1'-ribulosylformimino)-5-amino-1-(5''-phospho-D-ribosyl)-4-imidazolecarboxamide => D-erythro-1-(Imidazol-4-yl)glycerol 3-phosphate. N-(5'-Phospho-D-1'-ribulosylformimino)-5-amino-1-(5''-phospho-D-ribosyl)-4-imidazolecarboxamide + L-Glutamine <=> D-erythro-1-(Imidazol-4-yl)glycerol 3-phosphate + 1-(5'-Phosphoribosyl)-5-amino-4-imidazolecarboxamide + L-Glutamate (R04558, EC 4.3.2.10). Catalysed by imidazole glycerol-phosphate synthase subunit HisF: hisF (NCTC12151_01565); imidazole glycerol-phosphate synthase subunit HisH: hisH (NCTC12151_01567).
6) D-erythro-1-(Imidazol-4-yl)glycerol 3-phosphate => 3-(Imidazol-4-yl)-2-oxopropyl phosphate. D-erythro-1-(Imidazol-4-yl)glycerol 3-phosphate <=> 3-(Imidazol-4-yl)-2-oxopropyl phosphate + H2O (R03457, EC 4.2.1.19). Catalysed by imidazoleglycerol-phosphate dehydratase / histidinol-phosphatase: hisB (NCTC12151_01568).
7) 3-(Imidazol-4-yl)-2-oxopropyl phosphate <=> L-Histidinol phosphate. L-Histidinol phosphate + 2-Oxoglutarate <=> 3-(Imidazol-4-yl)-2-oxopropyl phosphate + L-Glutamate (R03243, EC 2.6.1.9). Catalysed by histidinol-phosphate aminotransferase: hisC2 (NCTC12151_01072), hisC (NCTC12151_01569).
8) L-Histidinol phosphate => L-Histidinol. L-Histidinol phosphate + H2O <=> L-Histidinol + Orthophosphate (R03013, EC 3.1.3.15). Catalysed by imidazoleglycerol-phosphate dehydratase / histidinol-phosphatase: hisB.
9) L-Histidinol => L-Histidinal. L-Histidinol + NAD+ <=> L-Histidinal + NADH + H+ (R03012, EC 1.1.1.23). Catalysed by histidinol dehydrogenase: hisD (NCTC12151_01570).
10) L-Histidinal => L-Histidine. L-Histidinal + H2O + NAD+ <=> L-Histidine + NADH + H+ (R01163, EC 1.1.1.23). Catalysed by histidinol dehydrogenase: hisD.

[Histidine degradation, histidine => N-formiminoglutamate => glutamate (module M00045, complete in this genome)]
1) L-Histidine => Urocanate. L-Histidine <=> Urocanate + Ammonia (R01168, EC 4.3.1.3). Catalysed by histidine ammonia-lyase: hutH (NCTC12151_02941).
2) Urocanate => 4-Imidazolone-5-propanoate. 4-Imidazolone-5-propanoate <=> Urocanate + H2O (R02914, EC 4.2.1.49). Catalysed by urocanate hydratase: hutU (NCTC12151_02482).
3) 4-Imidazolone-5-propanoate => N-Formimino-L-glutamate. 4-Imidazolone-5-propanoate + H2O <=> N-Formimino-L-glutamate (R02288, EC 3.5.2.7). Catalysed by imidazolonepropionase: hutI (NCTC12151_02486).
4) N-Formimino-L-glutamate => N-Formyl-L-glutamate. Reaction R02286. No gene is listed for this step.
5) N-Formyl-L-glutamate => L-Glutamate. Reaction R00525. No gene is listed for this step.
- Alternative to steps 4-5: N-Formimino-L-glutamate => L-Glutamate. N-Formimino-L-glutamate + H2O <=> L-Glutamate + Formamide (R02285, EC 3.5.3.8). Catalysed by formiminoglutamase: hutG (NCTC12151_02485).

[Further reactions]
- L-Glutamate + L-Cysteine => gamma-L-Glutamyl-L-cysteine. ATP + L-Glutamate + L-Cysteine <=> ADP + Orthophosphate + gamma-L-Glutamyl-L-cysteine (R00894, EC 6.3.2.2). Catalysed by glutamate---cysteine ligase: gshA (NCTC12151_01058).

[Modules complete in this genome]
- Histidine biosynthesis, PRPP => histidine (M00026)
- Histidine degradation, histidine => N-formiminoglutamate => glutamate (M00045)
